# Pyrimidine metabolism - Helicoverpa armigera (cotton bollworm)
KEGG pathway haw00240
Organism: Helicoverpa armigera (cotton bollworm) (Eukaryotes > Animals > Insects > Lepidoptera)
Derived from the reference map by orthology, which does not show that the pathway is active here.
Class: Metabolism > Nucleotide metabolism

Pyrimidine ribonucleotide biosynthesis, UMP => UDP/UTP,CDP/CTP (module M00052, complete in this genome)
1. UMP <=> UDP. ATP + UMP <=> ADP + UDP (R00158, EC 2.7.4.14). Catalysed by UMP-CMP kinase: Dak1 (110381293).
2. UDP <=> UTP. ATP + UDP <=> ADP + UTP (R00156, EC 2.7.4.6). Catalysed by nucleoside-diphosphate kinase: 110375143, nmdyn-D7 (110378922), 110378923, 110380261, awd (110382805); adenylate/nucleoside-diphosphate kinase: 110371524.
3. UTP => CTP. ATP + UTP + Ammonia <=> ADP + Orthophosphate + CTP (R00571, EC 6.3.4.2). Catalysed by CTP synthase: Ctps (110374374). Alternatively: ATP + UTP + L-Glutamine + H2O <=> ADP + Orthophosphate + CTP + L-Glutamate (R00573, EC 6.3.4.2). Catalysed by CTP synthase: Ctps.
4. CTP <=> CDP. ATP + CDP <=> ADP + CTP (R00570, EC 2.7.4.6). Catalysed by nucleoside-diphosphate kinase: 110375143, nmdyn-D7, 110378923, 110380261, awd; adenylate/nucleoside-diphosphate kinase: 110371524.

Pyrimidine deoxyribonucleotide biosynthesis, UDP => dTTP (module M00938, complete in this genome)
1. UDP => dUDP. dUDP + Thioredoxin disulfide + H2O <=> Thioredoxin + UDP (R02018, EC 1.17.4.1). Catalysed by ribonucleoside-diphosphate reductase subunit M1: RnrL (110371668); ribonucleoside-diphosphate reductase subunit M2: RnrS (126053581).
2. dUDP <=> dUTP. ATP + dUDP <=> ADP + dUTP (R02331, EC 2.7.4.6). Catalysed by nucleoside-diphosphate kinase: 110375143, nmdyn-D7, 110378923, 110380261, awd; adenylate/nucleoside-diphosphate kinase: 110371524.
3. dUTP => dUMP. dUTP + H2O <=> dUMP + Diphosphate (R02100, EC 3.6.1.23). Catalysed by dUTP diphosphatase: dUTPase (110377263).
4. dUMP => dTMP. dUMP + 5,10-Methylenetetrahydrofolate <=> Dihydrofolate + dTMP (R02101, EC 2.1.1.45). Catalysed by thymidylate synthase: Tyms (110371770).
5. dTMP => dTDP. Reaction R02094. No gene is listed for this step.
6. dTDP <=> dTTP. ATP + dTDP <=> ADP + dTTP (R02093, EC 2.7.4.6). Catalysed by nucleoside-diphosphate kinase: 110375143, nmdyn-D7, 110378923, 110380261, awd; adenylate/nucleoside-diphosphate kinase: 110371524.

Pyrimidine degradation, uracil => beta-alanine, thymine => 3-aminoisobutanoate (module M00046, complete in this genome)
1. Uracil <=> 5,6-Dihydrouracil. 5,6-Dihydrouracil + NADP+ <=> Uracil + NADPH + H+ (R00978, EC 1.3.1.2). Catalysed by dihydropyrimidine dehydrogenase (NADP+): su(r) (110372024).
2. 5,6-Dihydrouracil <=> 3-Ureidopropionate. 5,6-Dihydrouracil + H2O <=> 3-Ureidopropionate (R02269, EC 3.5.2.2). Catalysed by dihydropyrimidinase: CRMP (110372642).
3. 3-Ureidopropionate => beta-Alanine. Reaction R00905. No gene is listed for this step.
4. New starting compound: Thymine <=> (R)-5,6-Dihydrothymine. (R)-5,6-Dihydrothymine + NADP+ <=> Thymine + NADPH + H+ (R01415, EC 1.3.1.2). Catalysed by dihydropyrimidine dehydrogenase (NADP+): su(r).
5. (R)-5,6-Dihydrothymine <=> (R)-3-Ureidoisobutyrate. (R)-5,6-Dihydrothymine + H2O <=> (R)-3-Ureidoisobutyrate (R03055, EC 3.5.2.2). Catalysed by dihydropyrimidinase: CRMP.
6. (R)-3-Ureidoisobutyrate => (R)-3-Amino-2-methylpropanoate. Reaction R04666. No gene is listed for this step.

Deoxyribonucleotide biosynthesis, ADP/GDP/CDP/UDP => dATP/dGTP/dCTP/dUTP (module M00053, complete in this genome)
1. ADP => dADP. dADP + Thioredoxin disulfide + H2O <=> Thioredoxin + ADP (R02017, EC 1.17.4.1). Catalysed by ribonucleoside-diphosphate reductase subunit M1: RnrL; ribonucleoside-diphosphate reductase subunit M2: RnrS.
2. dADP => dATP. ATP + dADP <=> ADP + dATP (R01137, EC 2.7.4.6). Catalysed by nucleoside-diphosphate kinase: 110375143, nmdyn-D7, 110378923, 110380261, awd; adenylate/nucleoside-diphosphate kinase: 110371524.
3. New starting compound: GDP => dGDP. dGDP + Thioredoxin disulfide + H2O <=> GDP + Thioredoxin (R02019, EC 1.17.4.1). Catalysed by ribonucleoside-diphosphate reductase subunit M1: RnrL; ribonucleoside-diphosphate reductase subunit M2: RnrS.
4. dGDP => dGTP. ATP + dGDP <=> ADP + dGTP (R01857, EC 2.7.4.6). Catalysed by nucleoside-diphosphate kinase: 110375143, nmdyn-D7, 110378923, 110380261, awd; adenylate/nucleoside-diphosphate kinase: 110371524.
5. New starting compound: CDP => dCDP. dCDP + Thioredoxin disulfide + H2O <=> Thioredoxin + CDP (R02024, EC 1.17.4.1). Catalysed by ribonucleoside-diphosphate reductase subunit M1: RnrL; ribonucleoside-diphosphate reductase subunit M2: RnrS.
6. dCDP <=> dCTP. ATP + dCDP <=> ADP + dCTP (R02326, EC 2.7.4.6). Catalysed by nucleoside-diphosphate kinase: 110375143, nmdyn-D7, 110378923, 110380261, awd; adenylate/nucleoside-diphosphate kinase: 110371524.
7. New starting compound: UDP => dUDP. Reaction R02018 (RnrL, RnrS), as in step 1 of module M00938.
8. dUDP <=> dUTP. Reaction R02331 (110375143, nmdyn-D7, 110378923, 110380261, awd, 110371524), as in step 2 of module M00938.

De novo pyrimidine biosynthesis, glutamine (+ PRPP) => UMP (module M00051, partly present)
1. L-Glutamine => Carbamoyl phosphate. 2 ATP + L-Glutamine + HCO3- + H2O <=> 2 ADP + Orthophosphate + L-Glutamate + Carbamoyl phosphate (R00575, EC 6.3.5.5). Catalysed by carbamoyl-phosphate synthase / aspartate carbamoyltransferase / dihydroorotase: rudimentary (110370025).
2. Carbamoyl phosphate => N-Carbamoyl-L-aspartate. Carbamoyl phosphate + L-Aspartate <=> Orthophosphate + N-Carbamoyl-L-aspartate (R01397, EC 2.1.3.2). Catalysed by carbamoyl-phosphate synthase / aspartate carbamoyltransferase / dihydroorotase: rudimentary.
3. N-Carbamoyl-L-aspartate <=> (S)-Dihydroorotate. (S)-Dihydroorotate + H2O <=> N-Carbamoyl-L-aspartate (R01993, EC 3.5.2.3). Catalysed by carbamoyl-phosphate synthase / aspartate carbamoyltransferase / dihydroorotase: rudimentary.
4. (S)-Dihydroorotate <=> Orotate. (S)-Dihydroorotate + Quinone <=> Orotate + Hydroquinone (R01868, EC 1.3.5.2). Catalysed by dihydroorotate dehydrogenase: Dhod (110381255).
5. Orotate + 5-Phospho-alpha-D-ribose 1-diphosphate <=> Orotidine 5'-phosphate. Reaction R01870. No gene is listed for this step.
6. Orotidine 5'-phosphate => UMP. Reaction R00965. No gene is listed for this step.

Further reactions
Uridine => UMP. ATP + Uridine <=> ADP + UMP (R00964, EC 2.7.1.48). Catalysed by uridine kinase: l(2)k01209 (110375570), Uck (126054899).
Uracil <=> Pseudouridine 5'-phosphate. Uracil + D-Ribose 5-phosphate <=> Pseudouridine 5'-phosphate + H2O (R01055, EC 4.2.1.70). Catalysed by pseudouridylate synthase / pseudouridine kinase: 110374471.
Uridine => UMP. UTP + Uridine <=> UDP + UMP (R00967). Catalysed by uridine kinase: l(2)k01209, Uck.
Uridine => UMP. GTP + Uridine <=> GDP + UMP (R00968, EC 2.7.1.48). Catalysed by uridine kinase: l(2)k01209, Uck.
Uridine => UMP. ITP + Uridine <=> IDP + UMP (R00970). Catalysed by uridine kinase: l(2)k01209, Uck.
Uridine <=> Uracil. Uridine + Orthophosphate <=> Uracil + alpha-D-Ribose 1-phosphate (R01876, EC 2.4.2.3). Catalysed by uridine phosphorylase: 110371675.
Uridine => UMP. dGTP + Uridine <=> dGDP + UMP (R01880). Catalysed by uridine kinase: l(2)k01209, Uck.
Uridine => UMP. dTTP + Uridine <=> dTDP + UMP (R02097). Catalysed by uridine kinase: l(2)k01209, Uck.
Uridine => UMP. dCTP + Uridine <=> dCDP + UMP (R02327). Catalysed by uridine kinase: l(2)k01209, Uck.
Uridine => UMP. dUTP + Uridine <=> dUDP + UMP (R02332). Catalysed by uridine kinase: l(2)k01209, Uck.
UDP => UMP. UDP + H2O <=> UMP + Orthophosphate (R00155, EC 3.6.1.6). Catalysed by ectonucleoside triphosphate diphosphohydrolase 5/6: NTPase (110371757); soluble calcium-activated nucleotidase 1: 110376954.
dUMP => Deoxyuridine. dUMP + H2O <=> Deoxyuridine + Orthophosphate (R02102, EC 3.1.3.89). Catalysed by 5'-deoxynucleotidase: 110380852.
Deoxyuridine => dUMP. ATP + Deoxyuridine <=> ADP + dUMP (R02099, EC 2.7.1.145). Catalysed by deoxynucleoside kinase: 110377523.
Deoxyuridine <=> Uracil. Deoxyuridine + Orthophosphate <=> Uracil + 2-Deoxy-D-ribose 1-phosphate (R02484, EC 2.4.2.3). Catalysed by uridine phosphorylase: 110371675.
dTMP => Thymidine. dTMP + H2O <=> Thymidine + Orthophosphate (R01569, EC 3.1.3.89). Catalysed by 5'-deoxynucleotidase: 110380852.
Thymidine => dTMP. ATP + Thymidine <=> ADP + dTMP (R01567, EC 2.7.1.145). Catalysed by deoxynucleoside kinase: 110377523.
Cytidine => CMP. ATP + Cytidine <=> ADP + CMP (R00513, EC 2.7.1.48). Catalysed by uridine kinase: l(2)k01209, Uck.
CMP => Cytidine. CMP + H2O <=> Cytidine + Orthophosphate (R00511, EC 3.1.3.91). Catalysed by 7-methylguanosine nucleotidase: cN-IIIB (110375200).
Cytidine => CMP. UTP + Cytidine <=> UDP + CMP (R00516). Catalysed by uridine kinase: l(2)k01209, Uck.
CMP <=> CDP. ATP + CMP <=> ADP + CDP (R00512, EC 2.7.4.14). Catalysed by UMP-CMP kinase: Dak1.
dCMP => dUMP. dCMP + H2O <=> dUMP + Ammonia (R01663, EC 3.5.4.12). Catalysed by dCMP deaminase: 110376342.
dCMP => Deoxycytidine. dCMP + H2O <=> Deoxycytidine + Orthophosphate (R01664, EC 3.1.3.89). Catalysed by 5'-deoxynucleotidase: 110380852.
Deoxycytidine => dCMP. ATP + Deoxycytidine <=> ADP + dCMP (R01666, EC 2.7.1.145). Catalysed by deoxynucleoside kinase: 110377523.
dCMP <=> dCDP. ATP + dCMP <=> ADP + dCDP (R01665, EC 2.7.4.14). Catalysed by UMP-CMP kinase: Dak1.
2'-Deoxy-5-hydroxymethylcytidine-5'-diphosphate => 2'-Deoxy-5-hydroxymethylcytidine-5'-triphosphate. 2'-Deoxy-5-hydroxymethylcytidine-5'-diphosphate + ATP <=> 2'-Deoxy-5-hydroxymethylcytidine-5'-triphosphate + ADP (R00139, EC 2.7.4.6). Catalysed by nucleoside-diphosphate kinase: 110375143, nmdyn-D7, 110378923, 110380261, awd.
Deoxycytidine => Deoxyuridine. Deoxycytidine + H2O <=> Deoxyuridine + Ammonia (R02485, EC 3.5.4.5). Catalysed by cytidine deaminase: 110375790.
Cytidine => CMP. GTP + Cytidine <=> GDP + CMP (R00517, EC 2.7.1.48). Catalysed by uridine kinase: l(2)k01209, Uck.
Cytidine => CMP. dATP + Cytidine <=> dADP + CMP (R01548). Catalysed by uridine kinase: l(2)k01209, Uck.
Cytidine => Uridine. Cytidine + H2O <=> Uridine + Ammonia (R01878, EC 3.5.4.5). Catalysed by cytidine deaminase: 110375790.
Cytidine => CMP. dGTP + Cytidine <=> dGDP + CMP (R02091). Catalysed by uridine kinase: l(2)k01209, Uck.
Cytidine => CMP. dCTP + Cytidine <=> dCDP + CMP (R02371). Catalysed by uridine kinase: l(2)k01209, Uck.
Cytidine => CMP. dUTP + Cytidine <=> dUDP + CMP (R02372). Catalysed by uridine kinase: l(2)k01209, Uck.
P1,P4-Bis(5'-uridyl) tetraphosphate => UTP. P1,P4-Bis(5'-uridyl) tetraphosphate + H2O <=> UTP + UMP (R00969, EC 3.6.1.17). Catalysed by bis(5'-nucleosidyl)-tetraphosphatase: Apf (110371218).
Pseudouridine => Pseudouridine 5'-phosphate. ATP + Pseudouridine <=> ADP + Pseudouridine 5'-phosphate (R03315, EC 2.7.1.83). Catalysed by pseudouridylate synthase / pseudouridine kinase: 110374471.

Modules complete in this genome
Pyrimidine degradation, uracil => beta-alanine, thymine => 3-aminoisobutanoate (M00046)
Pyrimidine ribonucleotide biosynthesis, UMP => UDP/UTP,CDP/CTP (M00052)
Deoxyribonucleotide biosynthesis, ADP/GDP/CDP/UDP => dATP/dGTP/dCTP/dUTP (M00053)
Pyrimidine deoxyribonucleotide biosynthesis, UDP => dTTP (M00938)
